Dimethylallyl diphosphate biosynthesis in Paraburkholderia ultramafica

Class: Isoprenoid biosynthesis. Proteins placed by automatic annotation (unreviewed entries).

Sub-pathway: dimethylallyl diphosphate from (2E)-4-hydroxy-3-methylbutenyl diphosphate
Step 1 of 1: 4-hydroxy-3-methylbut-2-enyl diphosphate reductase (EC 1.17.7.4). Genes: ispH_2 (LMG28614_05062, A0A6S7BID8)
  isopentenyl diphosphate + 2 oxidized [2Fe-2S]-[ferredoxin] + H2O = (2E)-4-hydroxy-3-methylbut-2-enyl diphosphate + 2 reduced [2Fe-2S]-[ferredoxin] + 2 H(+) [RHEA:24488]
  dimethylallyl diphosphate + 2 oxidized [2Fe-2S]-[ferredoxin] + H2O = (2E)-4-hydroxy-3-methylbut-2-enyl diphosphate + 2 reduced [2Fe-2S]-[ferredoxin] + 2 H(+) [RHEA:24825]
Step 1 of 1: 4-hydroxy-3-methylbut-2-enyl diphosphate reductase (EC 1.17.7.4). Genes: ispH_1 (LMG28614_04575, A0A6S7CTK4)
  dimethylallyl diphosphate + 2 oxidized [2Fe-2S]-[ferredoxin] + H2O = (2E)-4-hydroxy-3-methylbut-2-enyl diphosphate + 2 reduced [2Fe-2S]-[ferredoxin] + 2 H(+) [RHEA:24825]
  isopentenyl diphosphate + 2 oxidized [2Fe-2S]-[ferredoxin] + H2O = (2E)-4-hydroxy-3-methylbut-2-enyl diphosphate + 2 reduced [2Fe-2S]-[ferredoxin] + 2 H(+) [RHEA:24488]
